Pentose phosphate pathway - Candidatus Bipolaricaulis sibiricus
KEGG pathway bih00030
Organism: Candidatus Bipolaricaulis sibiricus (Prokaryotes > Bacteria > Bacteria incertae sedis > Bipolaricaulis)
Derived from the reference map by orthology, which does not show that the pathway is active here.
Class: Metabolism > Carbohydrate metabolism

## Pentose phosphate pathway, non-oxidative phase, fructose-6P => ribose-5P (module M00007, complete in this genome)
1. D-Fructose 6-phosphate + D-Glyceraldehyde 3-phosphate <=> D-Erythrose 4-phosphate + D-Xylulose 5-phosphate (R01067, EC 2.2.1.1). Catalysed by transketolase: BIP78_1030.
2. D-Erythrose 4-phosphate + D-Fructose 6-phosphate <=> Sedoheptulose 7-phosphate + D-Glyceraldehyde 3-phosphate. Sedoheptulose 7-phosphate + D-Glyceraldehyde 3-phosphate <=> D-Erythrose 4-phosphate + D-Fructose 6-phosphate (R08575, EC 2.2.1.2). Catalysed by transaldolase: BIP78_0288.
3. Sedoheptulose 7-phosphate + D-Glyceraldehyde 3-phosphate <=> D-Ribose 5-phosphate + D-Xylulose 5-phosphate (R01641, EC 2.2.1.1). Catalysed by transketolase: BIP78_1030.
4. D-Xylulose 5-phosphate <=> D-Ribulose 5-phosphate. D-Ribulose 5-phosphate <=> D-Xylulose 5-phosphate (R01529, EC 5.1.3.1). Catalysed by ribulose-phosphate 3-epimerase: BIP78_1586.
5. D-Ribulose 5-phosphate <=> D-Ribose 5-phosphate. D-Ribose 5-phosphate <=> D-Ribulose 5-phosphate (R01056, EC 5.3.1.6). Catalysed by ribose 5-phosphate isomerase A: BIP78_1540.

## Pentose phosphate pathway (Pentose phosphate cycle) (module M00004, partly present)
1. beta-D-Glucose 6-phosphate => D-Glucono-1,5-lactone 6-phosphate. Reaction R02736 or R10907. No gene is listed for this step.
2. D-Glucono-1,5-lactone 6-phosphate => 6-Phospho-D-gluconate. Reaction R02035. No gene is listed for this step.
3. 6-Phospho-D-gluconate => D-Ribulose 5-phosphate. Reaction R01528 or R10221. No gene is listed for this step.
4. D-Ribulose 5-phosphate <=> D-Xylulose 5-phosphate. Reaction R01529 (BIP78_1586), as in step 4 of module M00007.
5. From the product of step 3: D-Ribulose 5-phosphate <=> D-Ribose 5-phosphate. Reaction R01056 (BIP78_1540), as in step 5 of module M00007.
6. D-Ribose 5-phosphate + D-Xylulose 5-phosphate <=> Sedoheptulose 7-phosphate + D-Glyceraldehyde 3-phosphate. Reaction R01641 (BIP78_1030), as in step 3 of module M00007.
7. Sedoheptulose 7-phosphate + D-Glyceraldehyde 3-phosphate <=> D-Erythrose 4-phosphate + D-Fructose 6-phosphate. Reaction R08575 (BIP78_0288), as in step 2 of module M00007.
8. D-Erythrose 4-phosphate + D-Xylulose 5-phosphate <=> D-Fructose 6-phosphate + D-Glyceraldehyde 3-phosphate. Reaction R01067 (BIP78_1030), as in step 1 of module M00007.
9. D-Fructose 6-phosphate <=> alpha-D-Glucose 6-phosphate. alpha-D-Glucose 6-phosphate <=> D-Fructose 6-phosphate (R13199, EC 5.3.1.9). Catalysed by glucose/mannose-6-phosphate isomerase: BIP78_1524.
10. alpha-D-Glucose 6-phosphate <=> beta-D-Glucose 6-phosphate (R02739, EC 5.3.1.9). Catalysed by glucose/mannose-6-phosphate isomerase: BIP78_1524.

## Formaldehyde assimilation, ribulose monophosphate pathway (module M00345, partly present)
1. D-Ribulose 5-phosphate + Formaldehyde <=> D-arabino-Hex-3-ulose 6-phosphate. Reaction R05338. No gene is listed for this step.
2. D-arabino-Hex-3-ulose 6-phosphate <=> D-Fructose 6-phosphate. Reaction R05339. No gene is listed for this step.
3. D-Fructose 6-phosphate => D-Fructose 1,6-bisphosphate. ATP + D-Fructose 6-phosphate <=> ADP + D-Fructose 1,6-bisphosphate (R00756, EC 2.7.1.11). Catalysed by 6-phosphofructokinase 1: BIP78_0547; ATP-dependent phosphofructokinase / diphosphate-dependent phosphofructokinase: BIP78_0947.
4. D-Fructose 1,6-bisphosphate <=> D-Glyceraldehyde 3-phosphate. D-Fructose 1,6-bisphosphate <=> Glycerone phosphate + D-Glyceraldehyde 3-phosphate (R01068, EC 4.1.2.13). Catalysed by fructose 1,6-bisphosphate aldolase/phosphatase: BIP78_0091; fructose-bisphosphate aldolase, class II: BIP78_0946.

## Further reactions
- 2-Dehydro-3-deoxy-6-phospho-D-gluconate <=> D-Glyceraldehyde 3-phosphate + Pyruvate (R05605, EC 4.1.2.14). Catalysed by 2-dehydro-3-deoxyphosphogluconate aldolase / (4S)-4-hydroxy-2-oxoglutarate aldolase: BIP78_1227.
- D-Ribose 5-phosphate <=> 5-Phospho-alpha-D-ribose 1-diphosphate. ATP + D-Ribose 5-phosphate <=> AMP + 5-Phospho-alpha-D-ribose 1-diphosphate (R01049, EC 2.7.6.1). Catalysed by ribose-phosphate pyrophosphokinase: BIP78_1630.
- D-Glyceraldehyde => D-Glycerate. D-Glyceraldehyde + H2O + Oxidized ferredoxin <=> D-Glycerate + H+ + Reduced ferredoxin (R08571, EC 1.2.7.5). Catalysed by aldehyde:ferredoxin oxidoreductase: BIP78_0093, BIP78_0186, BIP78_0270.
- 2-Dehydro-3-deoxy-D-gluconate => 2-Dehydro-3-deoxy-6-phospho-D-gluconate. ATP + 2-Dehydro-3-deoxy-D-gluconate <=> ADP + 2-Dehydro-3-deoxy-6-phospho-D-gluconate (R01541, EC 2.7.1.45). Catalysed by 2-dehydro-3-deoxygluconokinase: BIP78_1226.
- D-Fructose 6-phosphate <=> D-Fructose 1,6-bisphosphate. Diphosphate + D-Fructose 6-phosphate <=> Orthophosphate + D-Fructose 1,6-bisphosphate (R00764, EC 2.7.1.90). Catalysed by ATP-dependent phosphofructokinase / diphosphate-dependent phosphofructokinase: BIP78_0947.
- D-Fructose 1,6-bisphosphate => D-Fructose 6-phosphate. D-Fructose 1,6-bisphosphate + H2O <=> D-Fructose 6-phosphate + Orthophosphate (R00762, EC 3.1.3.11). Catalysed by fructose 1,6-bisphosphate aldolase/phosphatase: BIP78_0091; fructose-1,6-bisphosphatase II: BIP78_0323.
- alpha-D-Glucose 6-phosphate <=> beta-D-Fructose 6-phosphate (R02740, EC 5.3.1.9). Catalysed by glucose/mannose-6-phosphate isomerase: BIP78_1524.
- D-Ribose <=> D-Ribose 5-phosphate. ATP + D-Ribose <=> ADP + D-Ribose 5-phosphate (R01051, EC 2.7.1.15). Catalysed by ribokinase: BIP78_1094, BIP78_1497.
- 2-Deoxy-D-ribose 5-phosphate <=> D-Glyceraldehyde 3-phosphate. 2-Deoxy-D-ribose 5-phosphate <=> D-Glyceraldehyde 3-phosphate + Acetaldehyde (R01066, EC 4.1.2.4). Catalysed by deoxyribose-phosphate aldolase: BIP78_0624.
- Deoxyribose <=> 2-Deoxy-D-ribose 5-phosphate. 2-Deoxy-D-ribose 5-phosphate + ADP <=> Deoxyribose + ATP (R02750, EC 2.7.1.15). Catalysed by ribokinase: BIP78_1094, BIP78_1497.

## Modules complete in this genome
- PRPP biosynthesis, ribose-5P => PRPP (M00005)
- Pentose phosphate pathway, non-oxidative phase, fructose-6P => ribose-5P (M00007)
